MapMan bin: RNA biosynthesis > RNA polymerase II-dependent transcription > transcription co-activation > MEDIATOR complex > tail module > component *(MED2/MED29/MED32)
Species: Solanum tuberosum
Database: MapMan bin assignment (Mercator4 v7, UniTato)
Identifier: 14.3.4.5.3.1
Parent bin: RNA biosynthesis > RNA polymerase II-dependent transcription > transcription co-activation > MEDIATOR complex > tail module

Genes assigned to this bin (2):
- Soltu.DM.08G024250
- Soltu.DM.09G025130
